Organism: Homo sapiens

Predicted complexes listed under this subunit:
- PLA2G4E, SDR16C5, [this subunit], NIBAN2 [hu.MAP2]

Subunit: CDK15